Protein homeostasis > ubiquitin-proteasome system > ubiquitin-fold protein conjugation > Cullin-based ubiquitylation complexes > SKP1-CUL1-FBX (SCF) E3 ubiquitin ligase complexes > UBQ-E2-recruiting component RBX1
Beta vulgaris, MapMan bin assignment (PLAZA 5.0)

Identifier: 19.2.2.8.1.3
Parent bin: Protein homeostasis > ubiquitin-proteasome system > ubiquitin-fold protein conjugation > Cullin-based ubiquitylation complexes > SKP1-CUL1-FBX (SCF) E3 ubiquitin ligase complexes

Genes assigned to this bin (2):
- EL10Ac7g16424
- EL10Ac8g19052
